molybdenum cofactor biosynthesis

Organism: Zea mays CML247
Source: MaizeGDB_E2P2_CML247 E2P2 pathway table (computationally predicted pathway/genome database)
The source copy stores no step order; order and directions below are inferred from shared metabolites.

Steps:
1. a carboxy-adenylated [small subunit of molybdopterin synthase] + a [molybdopterin synthase sulfurtransferase]-S-sulfanyl-L-cysteine + a reduced two electron carrier => a thiocarboxylated [small subunit of molybdopterin synthase] + a [molybdopterin synthase sulfurtransferase]-L-cysteine + AMP + an oxidized electron carrier + H+ (EC 2.8.1.11; RXN-12473)
   enzyme: molybdopterin synthase sulfurtransferase, encoded by Zm00023ab076680, Zm00023ab194150, Zm00023ab386370
   follows step 5
2. S-adenosyl-L-methionine + GTP + a reduced two electron carrier => (8S)-3',8-cyclo-7,8-dihydroguanosine 5'-triphosphate + L-methionine + 5'-deoxyadenosine + an oxidized electron carrier + H+ (EC 4.1.99.22; RXN-8340)
   enzyme: GTP 3',8-cyclase, encoded by Zm00023ab082690, Zm00023ab251730
3. (8S)-3',8-cyclo-7,8-dihydroguanosine 5'-triphosphate => cyclic pyranopterin phosphate + diphosphate (EC 4.6.1.17; RXN-17809)
   enzyme: cyclic pyranopterin monophosphate synthase, encoded by Zm00023ab082690
4. cyclic pyranopterin phosphate + 2 thiocarboxylated [small subunit of molybdopterin synthase] + H2O => molybdopterin + 2 small subunit of molybdopterin synthase + 3 H+ (EC 2.8.1.12; RXN-8342)
   enzyme: molybdopterin synthase, encoded by Zm00023ab214210
   follows step 1
5. a small subunit of molybdopterin synthase + ATP + H+ => a carboxy-adenylated [small subunit of molybdopterin synthase] + diphosphate (EC 2.7.7.80; RXN-11361)
   enzyme: molybdopterin-synthase adenylyltransferase, encoded by Zm00023ab076680, Zm00023ab194150, Zm00023ab386370
6. adenylyl-molybdopterin + molybdate + H+ => MoO2-molybdopterin cofactor + AMP + H2O (EC 2.10.1.1; RXN-8348)
   enzyme: molybdopterin molybdotransferase, encoded by Zm00023ab069710, Zm00023ab069720, Zm00023ab445690

Genes (9): Zm00023ab076680, Zm00023ab194150, Zm00023ab386370, Zm00023ab082690, Zm00023ab251730, Zm00023ab214210, Zm00023ab069710, Zm00023ab069720, Zm00023ab445690

Identifier: PWY-6823
Pathway class: Molybdenum-Containing Cofactor Biosynthesis
Linked pathways: molybdopterin -> molybdenum cofactor biosynthesis
Evidence in the reference record: experimental

Summary (from the reference record of this pathway):
General Background The transition element molybdenum (Mo) has been long known as an essential micronutrient across the kingdoms of plants, animals, fungi and bacteria. However, molybdate itself is catalytically inactive and, with the exception of bacterial nitrogenase, needs to be activated through complexation by a special cofactor. There are several molybdenum cofactors, including molybdopterin (MPT), guanylyl molybdenum cofactor (MGD), cytidylyl molybdenum cofactor, or others [PMID 1587808]. The chemical nature and biosynthesis of molybdenum cofactors have been investigated in detail in bacteria [PMID 7836363, 8514783, 8514782, 1587808, 14761975] and plants [PMID 16669776, 16784786, 12147719, 16234918, 9421926]. All of the different cofactors are synthesized from molybdopterin (MPT). The variability of the molybdenum cofactors found in bacteria is achieved by the attachment of GMP, AMP, IMP, or CMP to the phosphate group of MPT. The MPT structure is conserved in all organisms and it has been demonstrated that its biosynthesis is preserved in bacteria and plants alike. It is produced from GTP via cyclic pyranopterin monophosphate (precursor Z) in two steps catalyzed by cyclic pyranopterin monophosphate synthase and molybdopterin synthase [PMID 7890743]. The small subunits of MPT synthases from different organisms (such as the bacterial MoaD protein) contain a double glycine motif at the C terminus. The free carboxylate group of the terminal glycine is activated by an accessory protein (MoeB in bacteria, MOCS3 in humans and Cnx5 in plants) to a carboxy-adenylate form, which is then sulfurylated by a sulfurase, resulting in a thiocarboxylate. Each small subunit in the complex donates the sulfur atom of the thiocarboxylate to cyclic pyranopterin monophosphate, resulting in formation of molybdopterin [PMID 11459846]. The insertion of Mo into molybdopterin, forming the biologically active prosthetic group, is catalyzed in eukaryotes by a multifunctional two-domain protein. The protein first activates molybdopterin to adenylyl-molybdopterin [PMID 15504727, 9341109, 11554796, 12590921, 10823911] and then inserts molybdate into the cofactor in a step that involves AMP cleavage [PMID 16636046, 15504727]. In a somewhat analogous manner, in Escherichia coli the MoeA protein mediates ligation of Mo to molybdopterin while the MogA protein enhances this process in an ATP-dependent manner [PMID 17198377]. The insertion of Mo coincides with the release of copper bound to the molybdopterin dithiolate sulfur [PMID 15306815] which seems to play a more stabilizing role of MPT-AMP than being actively involved in Mo insertion [PMID 16636046]. About This Pathway A difference between the prokaryotic and eukaryotic pathways occurs early in the pathway. In the bacterial pathway, the cysteine desulfurase (IscS) transfers a sulfur atom from L-cysteine directly to the small subunit of the MPT synthase, MoaD. In the eukaryotic pathway the sulfur from L-cysteine is first transferred to a cysteine desulfurylase (NFS1) [PMID 18650437], which transfers it to the sulfurylase domain of MOCS3. The latter transfers the sulfur to the small subunit of the molybdopterin synthase. Other differences between the two pathways are at the enzyme level. Some of the eukaryotic enzymes are fusion proteins with two functional domains, each catalyzing a different step in the pathway, while the bacterial proteins are single domain enzymes and catalyze only a single step.
